Organism: Sphingorhabdus profundilacus. Proteins placed by automatic annotation (unreviewed entries).

Sub-pathway: pyridoxine 5'-phosphate from D-erythrose 4-phosphate
Step 4 of 5: 4-hydroxythreonine-4-phosphate dehydrogenase (EC 1.1.1.262). Genes: pdxA (EUU23_06130, A0A6I4LV87)
  4-(phosphooxy)-L-threonine + NAD(+) = 3-amino-2-oxopropyl phosphate + CO2 + NADH [RHEA:32275]
Step 5 of 5: pyridoxine 5'-phosphate synthase (EC 2.6.99.2). Genes: pdxJ (EUU23_11325, A0A6I4M1Z3)
  3-amino-2-oxopropyl phosphate + 1-deoxy-D-xylulose 5-phosphate = pyridoxine 5'-phosphate + phosphate + 2 H2O + H(+) [RHEA:15265]

Pathway: pyridoxine 5'-phosphate biosynthesis (cofactor biosynthesis) in Sphingorhabdus profundilacus.
